S-adenosyl-L-methionine biosynthesis in Cucumis melo

Class: Amino-acid biosynthesis. Proteins placed by automatic annotation (unreviewed entries).

Sub-pathway: S-adenosyl-L-methionine from L-methionine
Step 1 of 1: methionine adenosyltransferase (EC 2.5.1.6). Genes: LOC103499979 (A0A1S3CFW7), LOC103500826 (A0A1S3CH07), LOC103489895 (A0A1S4DWS2)
  L-methionine + ATP + H2O = S-adenosyl-L-methionine + phosphate + diphosphate [RHEA:21080]
